# RNA polymerase - Fervidibacter sacchari
KEGG pathway fsh03020
Organism: Fervidibacter sacchari (Prokaryotes > Bacteria > Bacteria incertae sedis > Fervidibacter)
The steps and any description are KEGG's general ones. This genome's genes are matched to them by orthology.
Class: Genetic Information Processing > Transcription

[Genes]
  Q2T83_06180: DNA-directed RNA polymerase subunit beta [K03043; EC 2.7.7.6]
  rpoC (Q2T83_06175): DNA-directed RNA polymerase subunit beta' [K03046; EC 2.7.7.6]
  Q2T83_08275: DNA-directed RNA polymerase subunit alpha [K03040; EC 2.7.7.6]
  Q2T83_10935: DNA-directed RNA polymerase subunit omega [K03060; EC 2.7.7.6]
